Chorismate biosynthesis in Natronorubrum texcoconense

Class: Metabolic intermediate biosynthesis. Proteins placed by automatic annotation (unreviewed entries).

Sub-pathway: chorismate from D-erythrose 4-phosphate and phosphoenolpyruvate
Step 3 of 7: 3-dehydroquinate dehydratase (EC 4.2.1.10). Genes: aroD (SAMN04515672_2006, A0A1G8Y3G3)
  3-dehydroquinate = 3-dehydroshikimate + H2O [RHEA:21096]
Step 4 of 7: shikimate dehydrogenase (NADP(+)) (EC 1.1.1.25). Genes: aroE (SAMN04515672_1546, A0A1G8WXN7)
  shikimate + NADP(+) = 3-dehydroshikimate + NADPH + H(+) [RHEA:17737]
Step 5 of 7: shikimate kinase (EC 2.7.1.71). Genes: aroK (SAMN04515672_4234, A0A1G9FQ09)
  shikimate + ATP = 3-phosphoshikimate + ADP + H(+) [RHEA:13121]
Step 6 of 7: 3-phosphoshikimate 1-carboxyvinyltransferase (EC 2.5.1.19). Genes: aroA (SAMN04515672_1467, A0A1G8WQ74)
  3-phosphoshikimate + phosphoenolpyruvate = 5-O-(1-carboxyvinyl)-3-phosphoshikimate + phosphate [RHEA:21256]
Step 7 of 7: chorismate synthase (EC 4.2.3.5). Genes: aroC (SAMN04515672_2798, A0A1G9ALN7)
  5-O-(1-carboxyvinyl)-3-phosphoshikimate = chorismate + phosphate [RHEA:21020]
